Nitrogen metabolism in Xanthomonas axonopodis Xac29-1
Subsystem of Path2Models BMID000000142062, a genome-scale metabolic model of Xanthomonas axonopodis Xac29-1. It holds 7 reactions and 14 genes.
The model assigns no subsystems; reactions are grouped by the KEGG pathway of their KEGG reaction, so a group may be only a fragment of its pathway. Arrows are two-way because the pipeline did not curate directions.

- H(+) + L-glutamine zwitterion + ADP + phosphate ⇌ NH4(+) + ATP + L-glutamate in the intracellular. L-Glutamate:ammonia ligase (ADP-forming) (EC 6.3.1.2), encoded by XAC29_01055 or XAC29_12570 or XAC29_12580. KEGG R00253.
- H(+) + 2-oxoglutarate + L-glutamine zwitterion + NADPH ⇌ NADP(+) + 2 L-glutamate in the intracellular. L-Glutamate:NADP+ oxidoreductase (transaminating) (EC 1.4.1.13), encoded by XAC29_00165 or XAC29_00170 or XAC29_00255 or XAC29_00300 or XAC29_07235 or XAC29_07445. KEGG R00114.
- H(+) + NADH(2-) + 2-oxoglutarate + L-glutamine zwitterion ⇌ NAD(+) + 2 L-glutamate in the intracellular. L-glutamate:NAD+ oxidoreductase (transaminating) (EC 1.4.1.14), encoded by XAC29_00165 or XAC29_00170 or XAC29_00255 or XAC29_00300 or XAC29_07235 or XAC29_07445. KEGG R00093.
- H2O + NAD(+) + L-glutamate ⇌ H(+) + NADH(2-) + NH4(+) + 2-oxoglutarate in the intracellular. L-glutamate:NAD+ oxidoreductase (deaminating) (EC 1.4.1.2, 1.4.1.3, 1.4.1.4), encoded by XAC29_00165 or XAC29_00170. KEGG R00243.
- H2O + NADP(+) + L-glutamate ⇌ H(+) + NH4(+) + 2-oxoglutarate + NADPH in the intracellular. L-Glutamate:NADP+ oxidoreductase (deaminating) (EC 1.4.1.13, 1.4.1.2, 1.4.1.3, 1.4.1.4), encoded by XAC29_00165 or XAC29_00170. KEGG R00248.
- H(+) + nitrite + H2O + flavin mononucleotide + acetaldehyde ⇌ FMNH2 + nitroethane + dioxygen in the intracellular. ethylnitronate:oxygen 2-oxidoreductase (nitrite-forming) (EC 1.13.12.16), encoded by XAC29_06490. KEGG R00025.
- H(+) + bicarbonate ⇌ CO(2) + H2O in the intracellular. carbonate hydro-lyase (carbon-dioxide-forming) (EC 1.6.5.4, 4.2.1.1), encoded by XAC29_07375 or XAC29_07960 or XAC29_08090 or XAC29_20545. KEGG R00132, R10092.

Genes: XAC29_00165, XAC29_00170, XAC29_00255, XAC29_00300, XAC29_07235, XAC29_07445, XAC29_01055, XAC29_12570, XAC29_12580, XAC29_06490, XAC29_07375, XAC29_07960, XAC29_08090, XAC29_20545